Fatty Acid Degradation in Helcobacillus massiliensis
Subsystem of 521392.9 (emmamglass/ProbioticsAndWomensHealth), a genome-scale metabolic model of Helcobacillus massiliensis. It holds 11 reactions and 14 genes.
The model file names no subsystems; reactions are grouped by the subsystem or pathway that their identifiers have in BiGG, VMH, KEGG or MetaCyc, so a group may be only a fragment of its pathway.
The model names genes by KEGG entries, such as aff:H3L97_04685. These are probably homologs, not this organism's own genes.

- 1-Alcohol + NAD <=> RCHO + NADH + H+ in the cytosol. primary_alcohol:NAD+ oxidoreductase (EC 1.1.1.1, 1.1.1.71), encoded by aff:H3L97_04685 or reh:H16_B1699 or mdx:BTO20_12475.
- H2O + NAD + RCHO <=> Fatty acid + NADH + 2 H+ in the cytosol. Aldehyde:NAD+ oxidoreductase (EC 1.2.1.3, 1.2.1.5), encoded by bme:BMEII0141 or cgd:CR3_4330 or bsau:DWV08_15500.
- Butyryl-CoA + FAD <=> Crotonyl-CoA + FADH2 in the cytosol. Butanoyl-CoA:oxygen 2-oxidoreductase (EC 1.3.3.6, 1.3.8.1, 1.3.99.-), encoded by cdo:CDOO_09020 or brr:C1N80_07240.
- H2O + Crotonyl-CoA <=> (S)-3-Hydroxybutyryl-CoA in the cytosol. Probable Enoyl-Coa Hydratase/Isomerase (EC 4.2.1.-, 4.2.1.17, 4.2.1.55), encoded by arz:AUT26_15590 or luo:HHL09_18725 or dex:HWD60_13890.
- (S)-3-Hydroxybutyryl-CoA <=> (R)-3-Hydroxybutanoyl-CoA in the cytosol. (S)-3-Hydroxybutanoyl-CoA 3-epimerase (EC 5.1.2.3), encoded by luo:HHL09_18725.
- NAD + (S)-3-Hydroxybutyryl-CoA <=> NADH + H+ + Acetoacetyl-CoA in the cytosol. Long-Chain-3-Hydroxyacyl-Coa Dehydrogenase (EC 1.1.1.211, 1.1.1.35), encoded by luo:HHL09_18725.
- 2 Acetyl-CoA <=> CoA + Acetoacetyl-CoA in the cytosol. Acetyl-Coa C-Acyltransferase, Putative / 3-Ketoacyl-Coa Thiolase, Putative (EC 2.3.1.9), encoded by bsau:DWV08_09225 or bsau:DWV08_12895.
- Glutaryl-CoA + FAD + H+ <=> CO2 + Crotonyl-CoA + FADH2 in the cytosol. Glutaryl-CoA:(acceptor) 2,3-oxidoreductase (decarboxylating) (EC 1.3.99.7), encoded by bfa:Bfae_30270.
- (2E)-Dodecenoyl-CoA + FADH2 => Lauroyl-CoA + FAD in the cytosol. Lauroyl-CoA:(acceptor) 2,3-oxidoreductase (EC 1.3.3.6, 1.3.99.-, 1.3.99.13), encoded by cdo:CDOO_09020 or brr:C1N80_07240.
- (2E)-Octenoyl-CoA + FADH2 => Octanoyl-CoA + FAD in the cytosol. Octanoyl-CoA:oxygen 2-oxidoreductase (EC 1.3.3.6, 1.3.99.-, 1.3.99.13), encoded by cdo:CDOO_09020 or brr:C1N80_07240.
- (2E)-Decenoyl-CoA + FADH2 => Decanoyl-CoA + FAD in the cytosol. Decanoyl-CoA:(acceptor) 2,3-oxidoreductase (EC 1.3.3.6, 1.3.99.-, 1.3.99.13), encoded by cdo:CDOO_09020 or brr:C1N80_07240.